# Mismatch repair - Mycoplasma suis Illinois
KEGG pathway mss03430
Organism: Mycoplasma suis Illinois (Prokaryotes > Bacteria > Mycoplasmatota > Mycoplasma)
Projected from a reference pathway through KEGG orthologs, so not all of it need apply to this organism.
Only part of this genome's gene assignments is listed here.
Class: Genetic Information Processing > Replication and repair

## Genes
ligA (MSU_0306): DNA ligase (NAD+) [K01972; EC 6.5.1.2]
dnaE (MSU_0342): DNA polymerase III subunit alpha [K02337; EC 2.7.7.7]
dnaN (MSU_0002): DNA polymerase III subunit beta [K02338; EC 2.7.7.7]
dnaX (MSU_0871): DNA polymerase III subunit gamma/tau [K02343; EC 2.7.7.7]
MSU_0020: single-strand DNA-binding protein [K03111]
pcrA (MSU_0302): ATP-dependent DNA helicase UvrD/PcrA/SRS2 [K03657; EC 5.6.2.4]
polC (MSU_0407): DNA polymerase III subunit alpha, Gram-positive type [K03763; EC 2.7.7.7]
